Organism: Enterococcus italicus DSM 15952. Proteins placed by automatic annotation (unreviewed entries).

Other members. Genes: lspA (HMPREF9088_1281, E6LFZ1)

Pathway: lipoprotein biosynthesis (signal peptide cleavage) (protein modification) in Enterococcus italicus DSM 15952.
